# Porphyrin metabolism - Sporomusa sphaeroides
KEGG pathway ssph00860
Organism: Sporomusa sphaeroides (Prokaryotes > Bacteria > other Bacillota > Sporomusa)
The steps and any description are KEGG's general ones. This genome's genes are matched to them by orthology.
Class: Metabolism > Metabolism of cofactors and vitamins

## Heme biosynthesis, archaea, siroheme => heme (module M00847, complete in this genome)
(1) Siroheme => 12,18-Didecarboxysiroheme. Siroheme <=> 12,18-Didecarboxysiroheme + 2 CO2 (R12000, EC 4.1.1.111). Catalysed by siroheme decarboxylase: SPSPH_013680, SPSPH_013690.
(2) 12,18-Didecarboxysiroheme <=> Fe-coproporphyrin III (R12001). Catalysed by Fe-coproporphyrin III synthase: mftC_1 (SPSPH_015380).
(3) Fe-coproporphyrin III => Heme. Fe-coproporphyrin III + 2 S-Adenosyl-L-methionine <=> Heme + 2 CO2 + 2 5'-Deoxyadenosine + 2 L-Methionine (R12002, EC 1.3.98.6). Catalysed by AdoMet-dependent heme synthase: mftC_2 (SPSPH_015390).

## Cobalamin biosynthesis, anaerobic, uroporphyrinogen III => sirohydrochlorin => cobyrinate a,c-diamide (module M00924, partly present)
(1) Uroporphyrinogen III => Precorrin 2. 2 S-Adenosyl-L-methionine + Uroporphyrinogen III <=> 2 S-Adenosyl-L-homocysteine + Precorrin 2 (R03194, EC 2.1.1.107). Catalysed by uroporphyrinogen III methyltransferase / synthase: cysG_1 (SPSPH_041020).
(2) Precorrin 2 => Sirohydrochlorin. Precorrin 2 + NAD+ <=> Sirohydrochlorin + NADH + H+ (R03947, EC 1.3.1.76). Catalysed by precorrin-2 dehydrogenase: cysG_2 (SPSPH_041050).
(3) Sirohydrochlorin => Cobalt-sirohydrochlorin. Sirohydrochlorin + Cobalt ion <=> Cobalt-sirohydrochlorin + 2 H+ (R05807, EC 4.99.1.3). Catalysed by sirohydrochlorin cobaltochelatase: cbiK_1 (SPSPH_006370), cbiK_2 (SPSPH_006660).
(4) Cobalt-sirohydrochlorin => Cobalt-factor III. Cobalt-sirohydrochlorin + S-Adenosyl-L-methionine <=> Cobalt-factor III + S-Adenosyl-L-homocysteine (R05808, EC 2.1.1.151). Catalysed by precorrin-2/cobalt-factor-2 C20-methyltransferase: cbiL (SPSPH_042100).
(5) Cobalt-factor III => Cobalt-precorrin 4. S-Adenosyl-L-methionine + Cobalt-factor III + Reduced acceptor <=> S-Adenosyl-L-homocysteine + Cobalt-precorrin 4 + Acceptor (R11580, EC 2.1.1.272). Catalysed by precorrin-3B C17-methyltransferase / cobalt-factor III methyltransferase: cbiH (SPSPH_016140).
(6) Cobalt-precorrin 4 => Cobalt-precorrin 5A. Cobalt-precorrin 4 + S-Adenosyl-L-methionine <=> Cobalt-precorrin 5A + S-Adenosyl-L-homocysteine (R05810, EC 2.1.1.271). Catalysed by precorrin-4/cobalt-precorrin-4 C11-methyltransferase: cbiF (SPSPH_016120).
(7) Cobalt-precorrin 5A => Cobalt-precorrin 5B. Cobalt-precorrin 5A + H2O <=> Cobalt-precorrin 5B + Acetaldehyde (R07772, EC 3.7.1.12). Catalysed by cobalt-precorrin 5A hydrolase: cbiG (SPSPH_016130).
(8) Cobalt-precorrin 5B => Cobalt-precorrin 6. Cobalt-precorrin 5B + S-Adenosyl-L-methionine <=> Cobalt-precorrin 6 + S-Adenosyl-L-homocysteine (R07773, EC 2.1.1.195). Catalysed by cobalt-precorrin-5B (C1)-methyltransferase: cbiD (SPSPH_016090).
(9) Cobalt-precorrin 6 => Cobalt-dihydro-precorrin 6. Cobalt-precorrin 6 + NADH + H+ <=> Cobalt-dihydro-precorrin 6 + NAD+ (R05812, EC 1.3.1.106). Catalysed by precorrin-6A/cobalt-precorrin-6A reductase: cbiJ (SPSPH_016150).
(10) Cobalt-dihydro-precorrin 6 => Cobalt-precorrin 7. Reaction R07774. No gene is listed for this step.
(11) Cobalt-precorrin 7 => Cobalt-precorrin 8. Cobalt-precorrin 7 + S-Adenosyl-L-methionine <=> Cobalt-precorrin 8 + S-Adenosyl-L-homocysteine (R07775, EC 2.1.1.289). Catalysed by cobalt-precorrin-7 (C5)-methyltransferase: cbiET (SPSPH_016100).
(12) Cobalt-precorrin 8 <=> Cobyrinate (R05814, EC 5.4.99.60). Catalysed by precorrin-8X/cobalt-precorrin-8 methylmutase: cbiC (SPSPH_016160).
(13) Cobyrinate => Cob(II)yrinate a,c diamide. Cobyrinate + 2 L-Glutamine + 2 ATP + 2 H2O <=> Cob(II)yrinate a,c diamide + 2 L-Glutamate + 2 ADP + 2 Orthophosphate (R05815, EC 6.3.5.11). Catalysed by cobyrinic acid a,c-diamide synthase: cbiA (SPSPH_016170).

## Cobalamin biosynthesis, cobyrinate a,c-diamide => cobalamin (module M00122, partly present)
(1) Cob(II)yrinate a,c diamide => Adenosyl cobyrinate a,c diamide. 2 ATP + 2 Cob(II)yrinate a,c diamide + [Reduced NADPH---hemoprotein reductase] <=> 2 Triphosphate + 2 Adenosyl cobyrinate a,c diamide + [Oxidized NADPH---hemoprotein reductase] (R12184, EC 2.5.1.17). Catalysed by cob(I)alamin adenosyltransferase: yvqK (SPSPH_022090); cob(I)alamin adenosyltransferase: cobO (SPSPH_007030), btuR (SPSPH_007130).
(2) Adenosyl cobyrinate a,c diamide => Adenosyl cobyrinate hexaamide. Adenosyl cobyrinate a,c diamide + 4 L-Glutamine + 4 ATP + 4 H2O <=> Adenosyl cobyrinate hexaamide + 4 L-Glutamate + 4 Orthophosphate + 4 ADP (R05225, EC 6.3.5.10). Catalysed by adenosylcobyric acid synthase: cobQ (SPSPH_016190).
(3) Adenosyl cobyrinate hexaamide => Adenosyl cobinamide. ATP + Adenosyl cobyrinate hexaamide + (R)-1-Aminopropan-2-ol <=> ADP + Orthophosphate + Adenosyl cobinamide (R07302, EC 6.3.1.10). Catalysed by adenosylcobinamide-phosphate synthase: cobD_1 (SPSPH_016200).
(4) Adenosyl cobinamide => Adenosyl cobinamide phosphate. Adenosyl cobinamide + ATP <=> Adenosyl cobinamide phosphate + ADP (R05221, EC 2.7.1.156). Catalysed by adenosylcobinamide kinase / adenosylcobinamide-phosphate guanylyltransferase: cobU (SPSPH_016180). Alternatively: Adenosyl cobinamide + GTP <=> Adenosyl cobinamide phosphate + GDP (R06558, EC 2.7.1.156). Catalysed by adenosylcobinamide kinase / adenosylcobinamide-phosphate guanylyltransferase: cobU.
  Alternative to steps 3-4: Adenosyl cobyrinate hexaamide => Adenosyl cobinamide phosphate. Adenosyl cobyrinate hexaamide + D-1-Aminopropan-2-ol O-phosphate + ATP <=> Adenosyl cobinamide phosphate + ADP + Orthophosphate (R06529, EC 6.3.1.10). Catalysed by adenosylcobinamide-phosphate synthase: cobD_1.
(5) Adenosyl cobinamide phosphate => Adenosine-GDP-cobinamide. Adenosyl cobinamide phosphate + GTP <=> Adenosine-GDP-cobinamide + Diphosphate (R05222, EC 2.7.7.62). Catalysed by adenosylcobinamide kinase / adenosylcobinamide-phosphate guanylyltransferase: cobU.
(6) New starting compound: Dimethylbenzimidazole => N1-(5-Phospho-alpha-D-ribosyl)-5,6-dimethylbenzimidazole. Nicotinate D-ribonucleotide + Dimethylbenzimidazole <=> Nicotinate + N1-(5-Phospho-alpha-D-ribosyl)-5,6-dimethylbenzimidazole + H+ (R04148, EC 2.4.2.21). Catalysed by nicotinate-nucleotide--dimethylbenzimidazole phosphoribosyltransferase: cobT_1 (SPSPH_010630), cobT_2 (SPSPH_038550), cobT_3 (SPSPH_038560).
(7) N1-(5-Phospho-alpha-D-ribosyl)-5,6-dimethylbenzimidazole => alpha-Ribazole. Reaction R04594. No gene is listed for this step.
(8) Adenosine-GDP-cobinamide + alpha-Ribazole => Cobamide coenzyme. Cobamide coenzyme + GMP <=> Adenosine-GDP-cobinamide + alpha-Ribazole (R05223, EC 2.7.8.26). Catalysed by adenosylcobinamide-GDP ribazoletransferase: cobS (SPSPH_016210).

## Cobalamin biosynthesis, aerobic, uroporphyrinogen III => precorrin 2 => cobyrinate a,c-diamide (module M00925, partly present)
(1) Uroporphyrinogen III => Precorrin 2. Reaction R03194 (cysG_1), as in step 1 of module M00924.
(2) Precorrin 2 => Precorrin 3A. S-Adenosyl-L-methionine + Precorrin 2 <=> S-Adenosyl-L-homocysteine + Precorrin 3A + H+ (R03948, EC 2.1.1.130). Catalysed by precorrin-2/cobalt-factor-2 C20-methyltransferase: cbiL.
(3) Precorrin 3A => Precorrin 3B. Reaction R05217. No gene is listed for this step.
(4) Precorrin 3B => Precorrin 4. S-Adenosyl-L-methionine + Precorrin 3B <=> S-Adenosyl-L-homocysteine + Precorrin 4 (R05180, EC 2.1.1.131). Catalysed by precorrin-3B C17-methyltransferase / cobalt-factor III methyltransferase: cbiH.
(5) Precorrin 4 => Precorrin 5. S-Adenosyl-L-methionine + Precorrin 4 <=> S-Adenosyl-L-homocysteine + Precorrin 5 (R05181, EC 2.1.1.133). Catalysed by precorrin-4/cobalt-precorrin-4 C11-methyltransferase: cbiF.
(6) Precorrin 5 => Precorrin 6X. Reaction R05219. No gene is listed for this step.
(7) Precorrin 6X => Precorrin 6Y. Precorrin 6Y + NADP+ <=> Precorrin 6X + NADPH + H+ (R05150, EC 1.3.1.54). Catalysed by precorrin-6A/cobalt-precorrin-6A reductase: cbiJ.
(8) Precorrin 6Y => Precorrin 8X. Reaction R05149. No gene is listed for this step.
(9) Precorrin 8X <=> Hydrogenobyrinate (R05177, EC 5.4.99.61). Catalysed by precorrin-8X/cobalt-precorrin-8 methylmutase: cbiC.
(10) Hydrogenobyrinate => Hydrogenobyrinate a,c diamide. Hydrogenobyrinate + 2 L-Glutamine + 2 ATP + 2 H2O <=> Hydrogenobyrinate a,c diamide + 2 Orthophosphate + 2 L-Glutamate + 2 ADP (R05224, EC 6.3.5.9). Catalysed by cobyrinic acid a,c-diamide synthase: cbiA.
(11) Hydrogenobyrinate a,c diamide => Cob(II)yrinate a,c diamide. Hydrogenobyrinate a,c diamide + Cobalt ion + ATP + H2O <=> Cob(II)yrinate a,c diamide + Orthophosphate + ADP + H+ (R05227, EC 6.6.1.2). Catalysed by cobaltochelatase CobN: cobN_1 (SPSPH_006430), cobN_2 (SPSPH_006950).

## Heme biosynthesis, plants and bacteria, glutamate => heme (module M00121, partly present)
(1) L-Glutamate => L-Glutamyl-tRNA(Glu). tRNA(Glu) + L-Glutamate + ATP <=> L-Glutamyl-tRNA(Glu) + Diphosphate + AMP (R05578, EC 6.1.1.17). Catalysed by glutamyl-tRNA synthetase: gltX1 (SPSPH_034290).
(2) L-Glutamyl-tRNA(Glu) => (S)-4-Amino-5-oxopentanoate. L-Glutamyl-tRNA(Glu) + NADPH + H+ <=> (S)-4-Amino-5-oxopentanoate + tRNA(Glu) + NADP+ (R04109, EC 1.2.1.70). Catalysed by glutamyl-tRNA reductase: hemA_2 (SPSPH_041040).
(3) (S)-4-Amino-5-oxopentanoate => 5-Aminolevulinate. 5-Aminolevulinate <=> (S)-4-Amino-5-oxopentanoate (R02272, EC 5.4.3.8). Catalysed by glutamate-1-semialdehyde 2,1-aminomutase: hemL (SPSPH_041000).
(4) 5-Aminolevulinate => Porphobilinogen. 2 5-Aminolevulinate <=> Porphobilinogen + 2 H2O (R00036, EC 4.2.1.24). Catalysed by porphobilinogen synthase: hemB (SPSPH_041010).
(5) Porphobilinogen => Hydroxymethylbilane. 4 Porphobilinogen + H2O <=> Hydroxymethylbilane + 4 Ammonia (R00084, EC 2.5.1.61). Catalysed by hydroxymethylbilane synthase: hemC (SPSPH_041030).
(6) Hydroxymethylbilane => Uroporphyrinogen III. Hydroxymethylbilane <=> Uroporphyrinogen III + H2O (R03165, EC 4.2.1.75). Catalysed by uroporphyrinogen III methyltransferase / synthase: cysG_1.
(7) Uroporphyrinogen III => Coproporphyrinogen III. Uroporphyrinogen III <=> Coproporphyrinogen III + 4 CO2 (R03197, EC 4.1.1.37). Catalysed by uroporphyrinogen decarboxylase: hemE_1 (SPSPH_008660), hemE_4 (SPSPH_009550), hemE_5 (SPSPH_009590), SPSPH_037070, hemE_8 (SPSPH_042960).
(8) Coproporphyrinogen III => Protoporphyrinogen IX. Reaction R03220 or R06895. No gene is listed for this step.
(9) Protoporphyrinogen IX => Protoporphyrin. Reaction R03222 or R09489 or R12605. No gene is listed for this step.
(10) Protoporphyrin => Heme. Reaction R00310. No gene is listed for this step.

## Further reactions
  Cob(I)yrinate a,c diamide => Adenosyl cobyrinate a,c diamide. Cob(I)yrinate a,c diamide + ATP <=> Adenosyl cobyrinate a,c diamide + Triphosphate (R05220, EC 2.5.1.17). Catalysed by cob(I)alamin adenosyltransferase: yvqK; cob(I)alamin adenosyltransferase: cobO, btuR.
  Uroporphyrinogen I => Coproporphyrinogen I. Uroporphyrinogen I <=> Coproporphyrinogen I + 4 CO2 (R04972, EC 4.1.1.37). Catalysed by uroporphyrinogen decarboxylase: hemE_1, hemE_4, hemE_5, SPSPH_037070, hemE_8.
  Protoporphyrin => Magnesium protoporphyrin. ATP + Protoporphyrin + Magnesium cation + H2O <=> ADP + Orthophosphate + Magnesium protoporphyrin + 2 H+ (R03877, EC 6.6.1.1). Catalysed by magnesium chelatase subunit D: SPSPH_006590; magnesium chelatase subunit I: SPSPH_000660, bchI (SPSPH_006580).
  Fe2+ => Fe3+. Oxygen + 4 Fe2+ + 4 H+ <=> 4 Fe3+ + 2 H2O (R00078, EC 1.16.3.1). Catalysed by bacterioferritin: bfr (SPSPH_028560), SPSPH_029740.
  Cob(I)alamin => Cobamide coenzyme. ATP + Cob(I)alamin <=> Triphosphate + Cobamide coenzyme (R01492, EC 2.5.1.17). Catalysed by cob(I)alamin adenosyltransferase: yvqK; cob(I)alamin adenosyltransferase: cobO, btuR.
  L-Threonine => L-Threonine O-3-phosphate. L-Threonine + ATP <=> L-Threonine O-3-phosphate + ADP (R06531, EC 2.7.1.177). Catalysed by L-threonine kinase: pduX (SPSPH_016220).
  L-Threonine O-3-phosphate => D-1-Aminopropan-2-ol O-phosphate. L-Threonine O-3-phosphate <=> D-1-Aminopropan-2-ol O-phosphate + CO2 (R06530, EC 4.1.1.81). Catalysed by threonine-phosphate decarboxylase: cobD_2 (SPSPH_016230).
  Cobinamide => Adenosyl cobinamide. ATP + Cobinamide <=> Triphosphate + Adenosyl cobinamide (R07268, EC 2.5.1.17). Catalysed by cob(I)alamin adenosyltransferase: yvqK; cob(I)alamin adenosyltransferase: cobO, btuR.

## Modules complete in this genome
  Heme biosynthesis, archaea, siroheme => heme (M00847)
